# Tryptophan metabolism - Vulcanisaeta distributa
KEGG pathway vdi00380
Organism: Vulcanisaeta distributa (Prokaryotes > Archaea > Thermoproteota > Vulcanisaeta)
Projected from a reference pathway through KEGG orthologs, so not all of it need apply to this organism.
Class: Metabolism > Amino acid metabolism

[Reactions]
Indole-3-acetaldehyde => Indole-3-acetate. Indole-3-acetaldehyde + NAD+ + H2O <=> Indole-3-acetate + NADH + H+ (R02678, EC 1.2.1.3). Catalysed by aldehyde dehydrogenase (NAD+): Vdis_1136.
2-Oxoadipate => Glutaryl-CoA. 2-Oxoadipate + CoA + NAD+ <=> Glutaryl-CoA + CO2 + NADH + H+ (R01933, EC 1.2.1.-). Catalysed by dihydrolipoyl dehydrogenase: Vdis_0063.
Acetoacetyl-CoA => Acetyl-CoA. 2 Acetyl-CoA <=> CoA + Acetoacetyl-CoA (R00238, EC 2.3.1.9). Catalysed by acetyl-CoA C-acetyltransferase: Vdis_0257, Vdis_1667, Vdis_0552, Vdis_0553, Vdis_1966, Vdis_1768.
5-Hydroxyindoleacetaldehyde => 5-Hydroxyindoleacetate. 5-Hydroxyindoleacetaldehyde + NAD+ + H2O <=> 5-Hydroxyindoleacetate + H+ + NADH (R04903, EC 1.2.1.3). Catalysed by aldehyde dehydrogenase (NAD+): Vdis_1136.
